Organism: Rotaria socialis. Proteins placed by automatic annotation (unreviewed entries).

Sub-pathway: (R)-mevalonate from acetyl-CoA
Step 2 of 3: hydroxymethylglutaryl-CoA synthase (EC 2.3.3.10). Genes: UJA718_LOCUS20066 (A0A817UEB2), UJA718_LOCUS20345 (A0A817ZJ50)
  acetoacetyl-CoA + acetyl-CoA + H2O = (3S)-3-hydroxy-3-methylglutaryl-CoA + CoA + H(+) [RHEA:10188]
Step 3 of 3: hydroxymethylglutaryl-CoA reductase (NADPH) (EC 1.1.1.34). Genes: UJA718_LOCUS27550 (A0A818KT73)
  (R)-mevalonate + 2 NADP(+) + CoA = (3S)-3-hydroxy-3-methylglutaryl-CoA + 2 NADPH + 2 H(+) [RHEA:15989]

Pathway: (R)-mevalonate biosynthesis (metabolic intermediate biosynthesis) in Rotaria socialis.
